Sesquiterpenoid and triterpenoid biosynthesis - Synechocystis sp. PCC 6803
KEGG pathway syn00909
Organism: Synechocystis sp. PCC 6803 (Prokaryotes > Bacteria > Cyanobacteriota > Synechocystis)
Projected from a reference pathway through KEGG orthologs, so not all of it need apply to this organism.
Class: Metabolism > Metabolism of terpenoids and polyketides

Sesquiterpenoids (C15 terpenoids) are a group of terpenoids consisting of three isoprene units. They are derive from farnesyl diphosphate (FPP) and can be cyclized to produce various skeletal structures. Sesquiterpenoid biosynthesis begins with the loss of diphosphate from FPP under the action of sesquiterpene synthesis enzymes, generating an allylic cation that is highly susceptible to intramolecular attacks. Cyclization of the farnesyl cation may take place onto either of the remaining double bonds with the result that 6-, 10-, or 11-membered rings may be formed. Many sesquiterpenoids have been isolated from plants, fungi, marine organisms, and Streptomyces species. This map shows a few examples of acyclic and cyclic sesquiterpenoids.

Reactions:
  trans,trans-Farnesyl diphosphate => Presqualene diphosphate. 2 trans,trans-Farnesyl diphosphate <=> Diphosphate + Presqualene diphosphate (R00702, EC 2.5.1.21). Catalysed by farnesyl-diphosphate farnesyltransferase: sll0513.
  Presqualene diphosphate => Squalene. Presqualene diphosphate + NADPH + H+ <=> Diphosphate + Squalene + NADP+ (R02872, EC 2.5.1.21). Catalysed by farnesyl-diphosphate farnesyltransferase: sll0513.
  Squalene <=> Diploptene (R07322, EC 5.4.99.17). Catalysed by squalene-hopene/tetraprenyl-beta-curcumene cyclase: shc (slr2089).
  Squalene => Diplopterol. Squalene + H2O <=> Diplopterol (R07323, EC 4.2.1.129). Catalysed by squalene-hopene/tetraprenyl-beta-curcumene cyclase: shc.
